One subsystem of AGORA2 Collinsella aerofaciens ERR2230156, a genome-scale metabolic model of Collinsella aerofaciens ERR2230156, version 2.01: 7 reactions and 1 gene.

reaction | equation | compartment | EC | gene rule | PMID
Ferrochelatase, Cytosol | Fe2+ + Protoporphyrin -> 2 proton + Protoheme | cytosol | - | - | -
glutamate-1-semialdehyde aminotransferase | L-Glutamate 1-semialdehyde <-> 5-Amino-4-oxopentanoate | cytosol | 5.4.3.8 | - | -
Porphobilinogen Synthase | 2 5-Amino-4-oxopentanoate -> 2 Water + proton + Porphobilinogen | cytosol | 4.2.1.24 | - | -
Hydroxymethylbilane Synthase | Water + 4 Porphobilinogen -> Hydroxymethylbilane + 4 Ammonium | cytosol | 2.5.1.61, 4.3.1.8 | - | -
Uroporphyrinogen-Iii Synthase | Hydroxymethylbilane -> Water + Uroporphyrinogen III | cytosol | 4.2.1.75 | - | -
Uroporphyrinogen Decarboxylase (Uroporphyrinogen Iii) | 4 proton + Uroporphyrinogen III -> 4 Carbon dioxide + Coproporphyrinogen III | cytosol | 4.1.1.37 | - | -
Coproporphyrinogen Oxidase (O2 Required) | Coproporphyrinogen III + 2 proton + O2 -> 2 Carbon dioxide + 2 Water + Protoporphyrinogen IX | cytosol | 1.3.3.3 | ERR2230156.contigs.RAST.CDS.1713 | -

Subsystem: Heme synthesis